Fatty acid beta-oxidation in Streptomyces paradoxus

Class: Lipid metabolism. Proteins placed by automatic annotation (unreviewed entries).

Member: 3-hydroxyacyl-CoA dehydrogenase (EC 1.1.1.35). Genes: HNR57_000352 (A0A7W9T5J9), HNR57_000978 (A0A7W9WFI1)
  a (3S)-3-hydroxyacyl-CoA + NAD(+) = a 3-oxoacyl-CoA + NADH + H(+) [RHEA:22432]
